Organism: Aquilegia oxysepala
Source: MapMan bin assignment (PLAZA 5.0)

Genes assigned to this bin (6):
Aqoxy7G00575, Aqoxy1G03339, Aqoxy5G04056, Aqoxy1G03108, Aqoxy7G00576, Aqoxy1G03340

MapMan bin: Solute transport > channels > anion channel (SLAC)
Identifier: 24.3.10
Parent bin: Solute transport > channels
